Organism: Streptomyces jeddahensis. Proteins placed by automatic annotation (unreviewed entries).

Sub-pathway: 2-amino-4-hydroxy-6-hydroxymethyl-7,8-dihydropteridine diphosphate from 7,8-dihydroneopterin triphosphate
Step 3 of 4: dihydroneopterin aldolase (EC 4.1.2.25). Genes: folB (STSP_53560, A0A177HKW2)
  7,8-dihydroneopterin = 6-hydroxymethyl-7,8-dihydropterin + glycolaldehyde [RHEA:10540]
Step 4 of 4: 2-amino-4-hydroxy-6-hydroxymethyldihydropteridine diphosphokinase (EC 2.7.6.3). Genes: folK (STSP_53550, A0A177HKK0)
  6-hydroxymethyl-7,8-dihydropterin + ATP = (7,8-dihydropterin-6-yl)methyl diphosphate + AMP + H(+) [RHEA:11412]

Sub-pathway: 7,8-dihydrofolate from 2-amino-4-hydroxy-6-hydroxymethyl-7,8-dihydropteridine diphosphate and 4-aminobenzoate
Step 1 of 2: dihydropteroate synthase (EC 2.5.1.15). Genes: folP1_2 (STSP_53580, A0A177HMJ5)
  (7,8-dihydropterin-6-yl)methyl diphosphate + 4-aminobenzoate = 7,8-dihydropteroate + diphosphate [RHEA:19949]

Not placed at a step:
Other members. Genes: folP2 (STSP_49620, A0A177HN86)

Pathway: tetrahydrofolate biosynthesis (cofactor biosynthesis) in Streptomyces jeddahensis.
